Organism: Canis familiaris

Inferred computationally, by protein orthology, from the curated human pathway; names of forms and residue numbers follow that pathway's proteins.

Steps, following the curated links (steps without a link are placed after those that make their inputs):

(1) TMEM55B translocates to the nucleus
Equation: PIP4P1 [late endosome membrane] → PIP4P1 [nucleoplasm]
PMID: 17940011
Next: step 2

(2) PI(4,5)P2 is dephosphorylated to PI5P by TMEM55B in the nucleus
Equation: H2O + PI(4,5)P2 → PI5P + Pi
Takes place in: nucleoplasm
Catalyst: PIP4P1, phosphatidylinositol-4,5-bisphosphate 4-phosphatase activity (EC 3.1.3.78)
Where:
  PI(4,5)P2 = 1-phosphatidyl-1D-myo-inositol 4,5-bisphosphate(5-)
  PI5P = 1-phosphatidyl-1D-myo-inositol 5-phosphate(3-)
PMID: 17940011, 19846310, 9843587
Next: step 3

(3) ING2 binds PI5P
Equation: PI5P [nucleoplasm] + ING2 [nucleoplasm] → ING2:PI5P [nuclear envelope]
Where:
  ING2:PI5P = complex of PI5P, ING2
PMID: 12859901, 17940011, 16949365

(4) PI5P is phosphorylated to PI(4,5)P2 by PIP4K2 dimers in the nucleus
Equation: PI5P + ATP → ADP + PI(4,5)P2
Takes place in: nucleoplasm
Catalyst: PIP4K2 dimers, 1-phosphatidylinositol-5-phosphate 4-kinase activity (EC 2.7.1.149)
Where:
  PIP4K2 dimers = any of PIP4K2B:PIP4K2B, PIP4K2A:PIP4K2B, PIP4K2A:PIP4K2A, PIP4K2B:PIP4K2C, PIP4K2A:PIP4K2C, PIP4K2C:PIP4K2C
  PIP4K2B:PIP4K2B = complex of 2 PIP4K2B
  PIP4K2A:PIP4K2B = complex of PIP4K2A, PIP4K2B
  PIP4K2A:PIP4K2A = complex of 2 PIP4K2A
  PIP4K2B:PIP4K2C = complex of PIP4K2B, PIP4K2C
  PIP4K2A:PIP4K2C = complex of PIP4K2A, PIP4K2C
  PIP4K2C:PIP4K2C = complex of 2 PIP4K2C
PMID: 20583997, 16949365, 10698683

(5) MAP2K6 phosphorylates PIP4K2B
Equation: ATP + PIP4K2B dimers → p-S326-PIP4K2B dimers + ADP
Takes place in: nucleoplasm
Catalyst: phospho-MAP2K6, protein serine/threonine kinase activity (EC 2.7.11.-)
Where:
  PIP4K2B dimers = any of PIP4K2B:PIP4K2B, PIP4K2A:PIP4K2B, PIP4K2B:PIP4K2C
  p-S326-PIP4K2B dimers = any of PIP4K2A:p-S326-PIP4K2B, p-S326-PIP4K2B:p-S326-PIP4K2B, p-S326-PIP4K2B:PIP4K2C
  PIP4K2A:p-S326-PIP4K2B = complex of phospho-PIP4K2B, PIP4K2A
  phospho-PIP4K2B: with O-phospho-L-serine at 326
  p-S326-PIP4K2B:p-S326-PIP4K2B = complex of 2 phospho-PIP4K2B
  p-S326-PIP4K2B:PIP4K2C = complex of phospho-PIP4K2B, PIP4K2C
  phospho-MAP2K6: with O-phospho-L-serine at 207, O-phospho-L-threonine at 211
PMID: 23193159
Follows, from another pathway: Phosphorylated MKK3/MKK6 migrates to nucleus
Next: step 6

(6) PIN1 binds phosphorylated PIP4K2B
Equation: p-S326-PIP4K2B dimers + PIN1 → p-S326-PIP4K2B dimers:PIN1
Takes place in: nucleoplasm
Where:
  p-S326-PIP4K2B dimers:PIN1 = complex of p-S326-PIP4K2B dimers, PIN1
PMID: 23193159

(7) ING2 recruits EP300 to TP53
Equation: ING2 + EP300 + p-S15,S20-TP53 Tetramer → ING2:EP300:p-S15,S20-TP53 Tetramer
Takes place in: nucleoplasm
Where:
  p-S15,S20-TP53 Tetramer = complex of 4 p-S15,S20-TP53
  p-S15,S20-TP53: with O-phospho-L-serine at 20, O-phospho-L-serine at 15
  ING2:EP300:p-S15,S20-TP53 Tetramer = complex of ING2, EP300, p-S15,S20-TP53 Tetramer
PMID: 16024799
Follows, from another pathway: CHEK2 phosphorylates TP53; CHEK1 phosphorylates TP53; PLK3 phosphorylates TP53
Next: step 8

(8) ING2-bound EP300 acetylates TP53
Equation: 4 Ac-CoA + ING2:EP300:p-S15,S20-TP53 Tetramer → ING2:EP300:Ac-K382,p-S15,S20-TP53 Tetramer + 4 CoA
Takes place in: nucleoplasm
Catalyst: ING2:EP300:p-S15,S20-TP53 Tetramer, protein-lysine-acetyltransferase activity (active unit: EP300) (EC 2.3.1.48)
Activators (+): PI5P
Where:
  Ac-CoA = acetyl-CoA(4-)
  ING2:EP300:Ac-K382,p-S15,S20-TP53 Tetramer = complex of ING2, EP300, Ac-K382,p-S15,S20-TP53 Tetramer
  Ac-K382,p-S15,S20-TP53 Tetramer = complex of 4 phospho-Ac-K382,p-S15,S20-TP53
  phospho-Ac-K382,p-S15,S20-TP53: with O-phospho-L-serine at 15, O-phospho-L-serine at 20, N6-acetyl-L-lysine at 382
  CoA = coenzyme A(4-)
PMID: 12859901, 17940011, 16024799

Members (9): EP300, ING2, MAP2K6, PIN1, PIP4K2A, PIP4K2B, PIP4K2C, PIP4P1, TP53

Pathway: PI5P Regulates TP53 Acetylation
Reactome R-CFA-6811555

Parent pathway: Regulation of TP53 Activity through Acetylation

PMID: 12859901, 20583997, 17940011, 16949365, 10698683